Organism: Vaccinium macrocarpon
Source: MapMan bin assignment (PLAZA 5.0)

Aminotransferase (2):
vmacro06402, vmacro16487

Alpha-keto dehydrogenase complex (4):
vmacro07980, vmacro08180, vmacro15163, vmacro18672

Isovaleryl-CoA-dehydrogenase (1):
vmacro03181

3-hydroxyisobutyryl-CoA hydrolase (4):
vmacro11242, vmacro13563, vmacro13788, vmacro13564

Leucine (1):
vmacro19505

Valine (3):
vmacro13024, vmacro01879, vmacro03375

Isoleucine (1):
vmacro03375

Acyl-CoA dehydrogenase oxidation (3):
vmacro15431 vmacro11755 vmacro00635

MapMan bin: Amino acid metabolism > degradation > branched-chain amino acid
Identifier: 4.2.7
Parent bin: Amino acid metabolism > degradation
Child terms with annotated genes: Amino acid metabolism > degradation > branched-chain amino acid > branched-chain aminotransferase (BCAT) (2); Amino acid metabolism > degradation > branched-chain amino acid > branched-chain alpha-keto acid dehydrogenase complex (4); Amino acid metabolism > degradation > branched-chain amino acid > isovaleryl-CoA-dehydrogenase (IVDH) (1); Amino acid metabolism > degradation > branched-chain amino acid > 3-hydroxyisobutyryl-CoA hydrolase (CHY) (4); Amino acid metabolism > degradation > branched-chain amino acid > leucine (1); Amino acid metabolism > degradation > branched-chain amino acid > valine (3); Amino acid metabolism > degradation > branched-chain amino acid > isoleucine (1); Amino acid metabolism > degradation > branched-chain amino acid > acyl-CoA dehydrogenase oxidation (3)
